(R)-pantothenate biosynthesis in Sulfitobacter noctilucicola

Class: Cofactor biosynthesis. Proteins placed by automatic annotation (unreviewed entries).

Sub-pathway: (R)-pantoate from 3-methyl-2-oxobutanoate
Step 2 of 2: 2-dehydropantoate 2-reductase (EC 1.1.1.169). Genes: GGR93_001376 (A0A7W6Q302)
  (R)-pantoate + NADP(+) = 2-dehydropantoate + NADPH + H(+) [RHEA:16233]
